EMBL GEMs Lutibacter agarilyticus DSM 29150: Starch and sucrose metabolism
Organism: Lutibacter agarilyticus DSM 29150
3 reactions and 4 genes.
The model file names no subsystems; reactions are grouped by the subsystem or pathway that their identifiers have in BiGG, VMH, KEGG or MetaCyc, so a group may be only a fragment of its pathway.

1. Beta-glucosidase, EC 3.2.1.74
   H2O + Cellobiose -> 2 D-Glucose  (cytosol)
   Genes: WP_089379822.1 or WP_089381084.1

2. Alpha glucosidase, EC 3.2.1.20
   H2O + Maltose -> 2 D-Glucose  (cytosol)
   Genes: WP_089381459.1

3. Maltose phosphorylase, EC 2.4.1.8
   Maltose + Phosphate -> D-Glucose + Beta D Glucose 1 phosphate  (cytosol)
   Genes: WP_089381460.1

Genes: WP_089379822.1, WP_089381084.1, WP_089381459.1, WP_089381460.1